Methane metabolism - Superficieibacter sp. HKU1
KEGG pathway supe00680
Organism: Superficieibacter sp. HKU1 (Prokaryotes > Bacteria > Enterobacteria > Superficieibacter)
Derived from the reference map by orthology, which does not show that the pathway is active here.
Class: Metabolism > Energy metabolism

[Serine biosynthesis, glycerate-3P => serine (module M00020, complete in this genome)]
(1) 3-Phospho-D-glycerate => 3-Phosphonooxypyruvate. 3-Phospho-D-glycerate + NAD+ <=> 3-Phosphonooxypyruvate + NADH + H+ (R01513, EC 1.1.1.95). Catalysed by D-3-phosphoglycerate dehydrogenase / 2-oxoglutarate reductase: serA (P0H77_17855).
(2) 3-Phosphonooxypyruvate => O-Phospho-L-serine. O-Phospho-L-serine + 2-Oxoglutarate <=> 3-Phosphonooxypyruvate + L-Glutamate (R04173, EC 2.6.1.52). Catalysed by phosphoserine aminotransferase: serC (P0H77_08640).
(3) O-Phospho-L-serine => L-Serine. O-Phospho-L-serine + H2O <=> L-Serine + Orthophosphate (R00582, EC 3.1.3.3). Catalysed by phosphoserine phosphatase: serB (P0H77_04010).

[Formaldehyde assimilation, ribulose monophosphate pathway (module M00345, partly present)]
(1) D-Ribulose 5-phosphate + Formaldehyde => D-arabino-Hex-3-ulose 6-phosphate. Reaction R05338. No gene is listed for this step.
(2) D-arabino-Hex-3-ulose 6-phosphate <=> D-Fructose 6-phosphate (R05339, EC 5.3.1.27). Catalysed by 6-phospho-3-hexuloisomerase: P0H77_01460.
(3) D-Fructose 6-phosphate => D-Fructose 1,6-bisphosphate. ATP + D-Fructose 6-phosphate <=> ADP + D-Fructose 1,6-bisphosphate (R00756, EC 2.7.1.11). Catalysed by 6-phosphofructokinase 1: pfkA (P0H77_22360); 6-phosphofructokinase 2: pfkB (P0H77_12020).
(4) D-Fructose 1,6-bisphosphate <=> D-Glyceraldehyde 3-phosphate. D-Fructose 1,6-bisphosphate <=> Glycerone phosphate + D-Glyceraldehyde 3-phosphate (R01068, EC 4.1.2.13). Catalysed by fructose-bisphosphate aldolase, class II: P0H77_00560, P0H77_00565, fbaA (P0H77_17890); fructose-bisphosphate aldolase, class I: fbaB (P0H77_14065).

[Further reactions]
Glycine => L-Serine. 5,10-Methylenetetrahydrofolate + Glycine + H2O <=> Tetrahydrofolate + L-Serine (R00945, EC 2.1.2.1). Catalysed by glycine hydroxymethyltransferase: P0H77_15910.
2-Phospho-D-glycerate <=> Phosphoenolpyruvate. 2-Phospho-D-glycerate <=> Phosphoenolpyruvate + H2O (R00658, EC 4.2.1.11). Catalysed by enolase 1/2/3: eno (P0H77_17215).
Phosphoenolpyruvate => Oxaloacetate. Orthophosphate + Oxaloacetate <=> H2O + Phosphoenolpyruvate + CO2 (R00345, EC 4.1.1.31). Catalysed by phosphoenolpyruvate carboxylase: ppc (P0H77_22225).
Oxaloacetate => (S)-Malate. (S)-Malate + NAD+ <=> Oxaloacetate + NADH + H+ (R00342, EC 1.1.1.37). Catalysed by malate dehydrogenase: mdh (P0H77_02835).
Acetate <=> Acetyl phosphate. ATP + Acetate <=> ADP + Acetyl phosphate (R00315, EC 2.7.2.1). Catalysed by acetate kinase: ackA (P0H77_14875).
Acetyl phosphate <=> Acetyl-CoA. Acetyl-CoA + Orthophosphate <=> CoA + Acetyl phosphate (R00230, EC 2.3.1.8). Catalysed by phosphate acetyltransferase: pta (P0H77_14880).
Acetate <=> Acetyl-CoA. ATP + Acetate + CoA <=> AMP + Diphosphate + Acetyl-CoA (R00235, EC 6.2.1.1). Catalysed by acetyl-CoA synthetase: acs (P0H77_21010).
(2R)-3-Sulfolactate => 3-Sulfopyruvate. (2R)-3-Sulfolactate + NAD+ <=> 3-Sulfopyruvate + NADH + H+ (R07136, EC 1.1.1.37). Catalysed by malate dehydrogenase: mdh.
D-Fructose 1,6-bisphosphate => D-Fructose 6-phosphate. D-Fructose 1,6-bisphosphate + H2O <=> D-Fructose 6-phosphate + Orthophosphate (R00762, EC 3.1.3.11). Catalysed by fructose-1,6-bisphosphatase II: glpX (P0H77_00710), glpX (P0H77_17920); fructose-1,6-bisphosphatase I: fbp (P0H77_02950).
L-Serine => 5,10-Methylenetetrahydromethanopterin. L-Serine + 5,6,7,8-Tetrahydromethanopterin <=> 5,10-Methylenetetrahydromethanopterin + Glycine + H2O (R09099, EC 2.1.2.1). Catalysed by glycine hydroxymethyltransferase: P0H77_15910.
2-Phospho-D-glycerate <=> 3-Phospho-D-glycerate (R01518, EC 5.4.2.11, 5.4.2.12). Catalysed by 2,3-bisphosphoglycerate-dependent phosphoglycerate mutase: gpmA (P0H77_07830); 2,3-bisphosphoglycerate-independent phosphoglycerate mutase: gpmM (P0H77_00960); 2,3-bisphosphoglycerate-dependent phosphoglycerate mutase: gpmB (P0H77_04045).
Formate => CO2. Formate + NAD+ <=> H+ + CO2 + NADH (R00519, EC 1.17.1.9). Catalysed by formate dehydrogenase major subunit: fdhF (P0H77_17645), fdnG (P0H77_22635); formate dehydrogenase iron-sulfur subunit: fdxH (P0H77_22640); formate dehydrogenase subunit gamma: fdoI (P0H77_22645).
CO2 => Formate. CO2 + Hydrogen <=> Formate (R12754, EC 1.17.98.5). Catalysed by formate dehydrogenase (hydrogenase) / hydrogen-dependent carbon dioxide reductase: fdhF (P0H77_16855), fdhF (P0H77_20990).
Pyruvate => Phosphoenolpyruvate. ATP + Pyruvate + H2O <=> AMP + Phosphoenolpyruvate + Orthophosphate (R00199, EC 2.7.9.2). Catalysed by pyruvate, water dikinase: ppsA (P0H77_11925).
S-(Hydroxymethyl)glutathione => S-Formylglutathione. S-(Hydroxymethyl)glutathione + NAD+ <=> S-Formylglutathione + NADH + H+ (R06983, EC 1.1.1.284). Catalysed by S-(hydroxymethyl)glutathione dehydrogenase / alcohol dehydrogenase: P0H77_10720.
S-Formylglutathione => Formate. S-Formylglutathione + H2O <=> Formate + Glutathione (R00527, EC 3.1.2.12). Catalysed by S-formylglutathione hydrolase: fghA (P0H77_14420).

[Modules complete in this genome]
Serine biosynthesis, glycerate-3P => serine (M00020)
